Organism: Sphingomonas populi. Proteins placed by automatic annotation (unreviewed entries).

Member: UDP-glucose 4-epimerase (EC 5.1.3.2). Genes: galE (EWE75_11590, A0A4Q6Y4S0)
  UDP-alpha-D-glucose = UDP-alpha-D-galactose [RHEA:22168]

Pathway: galactose metabolism (carbohydrate metabolism) in Sphingomonas populi.
